A KEGG organism pathway
Organism: Neisseria leonii (Prokaryotes > Bacteria > Betaproteobacteria > Neisseria)
Genes are placed on KEGG's reference pathway by orthology. The organism may not use every step.
Only part of this genome's gene assignments is listed here.

[Reaction sequence 1 (genes listed for only part of it)]
Step 1: 5-Phospho-alpha-D-ribose 1-diphosphate + L-Glutamine => 5-Phosphoribosylamine. 5-Phosphoribosylamine + Diphosphate + L-Glutamate <=> L-Glutamine + 5-Phospho-alpha-D-ribose 1-diphosphate + H2O (R01072, EC 2.4.2.14). Catalysed by amidophosphoribosyltransferase: purF (ORY85_00375).
Step 2: 5-Phosphoribosylamine => 5'-Phosphoribosylglycinamide. ATP + 5-Phosphoribosylamine + Glycine <=> ADP + Orthophosphate + 5'-Phosphoribosylglycinamide (R04144, EC 6.3.4.13). Catalysed by phosphoribosylamine---glycine ligase: purD (ORY85_08030).
Step 3: 5'-Phosphoribosylglycinamide => 5'-Phosphoribosyl-N-formylglycinamide. 10-Formyltetrahydrofolate + 5'-Phosphoribosylglycinamide <=> Tetrahydrofolate + 5'-Phosphoribosyl-N-formylglycinamide (R04325, EC 2.1.2.2). Catalysed by phosphoribosylglycinamide formyltransferase 1: purN (ORY85_02480).
Step 4: 5'-Phosphoribosyl-N-formylglycinamide => 2-(Formamido)-N1-(5'-phosphoribosyl)acetamidine. ATP + 5'-Phosphoribosyl-N-formylglycinamide + L-Glutamine + H2O <=> ADP + Orthophosphate + 2-(Formamido)-N1-(5'-phosphoribosyl)acetamidine + L-Glutamate (R04463, EC 6.3.5.3). Catalysed by phosphoribosylformylglycinamidine synthase: purL (ORY85_02255).
Step 5: 2-(Formamido)-N1-(5'-phosphoribosyl)acetamidine => Aminoimidazole ribotide. ATP + 2-(Formamido)-N1-(5'-phosphoribosyl)acetamidine <=> ADP + Orthophosphate + Aminoimidazole ribotide (R04208, EC 6.3.3.1). Catalysed by phosphoribosylformylglycinamidine cyclo-ligase: purM (ORY85_05050).
Step 6: Aminoimidazole ribotide => 5-Carboxyamino-1-(5-phospho-D-ribosyl)imidazole. Reaction R07404.
Step 7: 5-Carboxyamino-1-(5-phospho-D-ribosyl)imidazole <=> 1-(5-Phospho-D-ribosyl)-5-amino-4-imidazolecarboxylate (R07405, EC 5.4.99.18). Catalysed by 5-(carboxyamino)imidazole ribonucleotide mutase: purE (ORY85_02385).
Step 8: 1-(5-Phospho-D-ribosyl)-5-amino-4-imidazolecarboxylate <=> 1-(5'-Phosphoribosyl)-5-amino-4-(N-succinocarboxamide)-imidazole. Reaction R04591.
Step 9: 1-(5'-Phosphoribosyl)-5-amino-4-(N-succinocarboxamide)-imidazole <=> 1-(5'-Phosphoribosyl)-5-amino-4-imidazolecarboxamide. 1-(5'-Phosphoribosyl)-5-amino-4-(N-succinocarboxamide)-imidazole <=> Fumarate + 1-(5'-Phosphoribosyl)-5-amino-4-imidazolecarboxamide (R04559, EC 4.3.2.2). Catalysed by adenylosuccinate lyase: purB (ORY85_08415).
Step 10: 1-(5'-Phosphoribosyl)-5-amino-4-imidazolecarboxamide => 1-(5'-Phosphoribosyl)-5-formamido-4-imidazolecarboxamide. 10-Formyltetrahydrofolate + 1-(5'-Phosphoribosyl)-5-amino-4-imidazolecarboxamide <=> Tetrahydrofolate + 1-(5'-Phosphoribosyl)-5-formamido-4-imidazolecarboxamide (R04560, EC 2.1.2.3). Catalysed by phosphoribosylaminoimidazolecarboxamide formyltransferase / IMP cyclohydrolase: purH (ORY85_08720).
Step 11: 1-(5'-Phosphoribosyl)-5-formamido-4-imidazolecarboxamide <=> IMP. IMP + H2O <=> 1-(5'-Phosphoribosyl)-5-formamido-4-imidazolecarboxamide (R01127, EC 3.5.4.10). Catalysed by phosphoribosylaminoimidazolecarboxamide formyltransferase / IMP cyclohydrolase: purH.

[Reaction sequence 2]
Step 1: IMP => Xanthosine 5'-phosphate. IMP + NAD+ + H2O <=> Xanthosine 5'-phosphate + NADH + H+ (R01130, EC 1.1.1.205). Catalysed by IMP dehydrogenase: guaB (ORY85_04330).
Step 2: Xanthosine 5'-phosphate => GMP. ATP + Xanthosine 5'-phosphate + Ammonia <=> AMP + Diphosphate + GMP (R01230, EC 6.3.5.2). Catalysed by GMP synthase (glutamine-hydrolysing): guaA (ORY85_10510). Alternatively: ATP + Xanthosine 5'-phosphate + L-Glutamine + H2O <=> AMP + Diphosphate + GMP + L-Glutamate (R01231, EC 6.3.5.2). Catalysed by GMP synthase (glutamine-hydrolysing): guaA.
Step 3: GMP <=> GDP. ATP + GMP <=> ADP + GDP (R00332, EC 2.7.4.8). Catalysed by guanylate kinase: gmk (ORY85_04545).
Step 4: GDP <=> GTP. ATP + GDP <=> ADP + GTP (R00330, EC 2.7.4.6). Catalysed by nucleoside-diphosphate kinase: ndk (ORY85_04145).

[Reaction sequence 3]
Step 1: ADP => dADP. dADP + Thioredoxin disulfide + H2O <=> Thioredoxin + ADP (R02017, EC 1.17.4.1). Catalysed by ribonucleoside-diphosphate reductase alpha chain: nrdA (ORY85_04100); ribonucleoside-diphosphate reductase beta chain: nrdB (ORY85_04095).
Step 2: dADP <=> dATP. ATP + dADP <=> ADP + dATP (R01137, EC 2.7.4.6). Catalysed by nucleoside-diphosphate kinase: ndk.
Step 3: New starting compound: GDP => dGDP. dGDP + Thioredoxin disulfide + H2O <=> GDP + Thioredoxin (R02019, EC 1.17.4.1). Catalysed by ribonucleoside-diphosphate reductase alpha chain: nrdA; ribonucleoside-diphosphate reductase beta chain: nrdB.
Step 4: dGDP <=> dGTP. ATP + dGDP <=> ADP + dGTP (R01857, EC 2.7.4.6). Catalysed by nucleoside-diphosphate kinase: ndk.
Step 5: New starting compound: CDP => dCDP. dCDP + Thioredoxin disulfide + H2O <=> Thioredoxin + CDP (R02024, EC 1.17.4.1). Catalysed by ribonucleoside-diphosphate reductase alpha chain: nrdA; ribonucleoside-diphosphate reductase beta chain: nrdB.
Step 6: dCDP => dCTP. ATP + dCDP <=> ADP + dCTP (R02326, EC 2.7.4.6). Catalysed by nucleoside-diphosphate kinase: ndk.
Step 7: New starting compound: UDP => dUDP. dUDP + Thioredoxin disulfide + H2O <=> Thioredoxin + UDP (R02018, EC 1.17.4.1). Catalysed by ribonucleoside-diphosphate reductase alpha chain: nrdA; ribonucleoside-diphosphate reductase beta chain: nrdB.
Step 8: dUDP => dUTP. ATP + dUDP <=> ADP + dUTP (R02331, EC 2.7.4.6). Catalysed by nucleoside-diphosphate kinase: ndk.

[Reaction sequence 4 (genes listed for only part of it)]
Step 1: IMP => N6-(1,2-Dicarboxyethyl)-AMP. Reaction R01135.
Step 2: N6-(1,2-Dicarboxyethyl)-AMP => AMP. N6-(1,2-Dicarboxyethyl)-AMP <=> Fumarate + AMP (R01083, EC 4.3.2.2). Catalysed by adenylosuccinate lyase: purB.
Step 3: AMP <=> ADP. ATP + AMP <=> 2 ADP (R00127, EC 2.7.4.3). Catalysed by adenylate kinase: adk (ORY85_09640).
Step 4: ADP <=> ATP. ATP + NDP <=> ADP + Nucleoside triphosphate (R00331, EC 2.7.4.6). Catalysed by nucleoside-diphosphate kinase: ndk.

[Reaction sequence 5 (genes listed for only part of it)]
Step 1: AMP => IMP. Reaction R00181.
Step 2: IMP => Inosine. IMP + H2O <=> Inosine + Orthophosphate (R01126, EC 3.1.3.5). Catalysed by 5'/3'-nucleotidase: surE (ORY85_10550).
Step 3: From the substrate of step 1: AMP => Adenosine. AMP + H2O <=> Adenosine + Orthophosphate (R00183, EC 3.1.3.5). Catalysed by 5'/3'-nucleotidase: surE.
Step 4: Adenosine => Inosine. Adenosine + H2O <=> Inosine + Ammonia (R01560, EC 3.5.4.4). Catalysed by purine-nucleoside/S-methyl-5'-thioadenosine phosphorylase / adenosine deaminase: pgeF (ORY85_01975).
Step 5: Inosine <=> Hypoxanthine. Inosine + Orthophosphate <=> Hypoxanthine + alpha-D-Ribose 1-phosphate (R01863, EC 2.4.2.1). Catalysed by purine-nucleoside phosphorylase: deoD (ORY85_09580); purine-nucleoside/S-methyl-5'-thioadenosine phosphorylase / adenosine deaminase: pgeF.
Step 6: Hypoxanthine => Xanthine. Reaction R01768 or R01769.
Step 7: Xanthine => Urate. Reaction R02103 or R02107.

[Reaction sequence 6 (genes listed for only part of it)]
Step 1: GMP => Guanosine. GMP + H2O <=> Guanosine + Orthophosphate (R01227, EC 3.1.3.5). Catalysed by 5'/3'-nucleotidase: surE.
Step 2: Guanosine <=> Guanine. Guanosine + Orthophosphate <=> Guanine + alpha-D-Ribose 1-phosphate (R02147, EC 2.4.2.1). Catalysed by purine-nucleoside phosphorylase: deoD; purine-nucleoside/S-methyl-5'-thioadenosine phosphorylase / adenosine deaminase: pgeF.
Step 3: Guanine => Xanthine. Reaction R01676.
Step 4: Xanthine => Urate. Reaction R02103 or R02107.

[Further reactions]
- Adenine <=> Deoxyadenosine. Deoxyadenosine + Orthophosphate <=> Adenine + 2-Deoxy-D-ribose 1-phosphate (R02557, EC 2.4.2.1). Catalysed by purine-nucleoside phosphorylase: deoD.
- dAMP <=> dADP. ATP + dAMP <=> ADP + dADP (R01547, EC 2.7.4.3). Catalysed by adenylate kinase: adk.
- dAMP <=> Deoxyadenosine. dAMP + H2O <=> Deoxyadenosine + Orthophosphate (R02088, EC 3.1.3.5). Catalysed by 5'/3'-nucleotidase: surE.
- Deoxyinosine <=> Hypoxanthine. Deoxyinosine + Orthophosphate <=> Hypoxanthine + 2-Deoxy-D-ribose 1-phosphate (R02748, EC 2.4.2.1). Catalysed by purine-nucleoside phosphorylase: deoD.
- Adenosine <=> Adenine. Adenosine + Orthophosphate <=> Adenine + alpha-D-Ribose 1-phosphate (R01561, EC 2.4.2.1). Catalysed by purine-nucleoside phosphorylase: deoD; purine-nucleoside/S-methyl-5'-thioadenosine phosphorylase / adenosine deaminase: pgeF.
- Xanthosine 5'-phosphate => Xanthosine. Xanthosine 5'-phosphate + H2O <=> Xanthosine + Orthophosphate (R02719, EC 3.1.3.5). Catalysed by 5'/3'-nucleotidase: surE.
- Xanthosine <=> Xanthine. Xanthosine + Orthophosphate <=> Xanthine + alpha-D-Ribose 1-phosphate (R02297, EC 2.4.2.1). Catalysed by purine-nucleoside phosphorylase: deoD.
- dGTP => dGMP. dGTP + H2O <=> dGMP + Diphosphate (R01855, EC 3.6.1.-). Catalysed by XTP/dITP diphosphohydrolase: rdgB (ORY85_01175).
- dGMP <=> Deoxyguanosine. dGMP + H2O <=> Deoxyguanosine + Orthophosphate (R01968, EC 3.1.3.5). Catalysed by 5'/3'-nucleotidase: surE.
- dGMP <=> dGDP. ATP + dGMP <=> ADP + dGDP (R02090, EC 2.7.4.8). Catalysed by guanylate kinase: gmk.
- N6-Succino-2-amino-2'-deoxyadenylate => dZMP. N6-Succino-2-amino-2'-deoxyadenylate <=> dZMP + Fumarate (R12851, EC 4.3.2.2). Catalysed by adenylosuccinate lyase: purB.
- dZMP => dZDP. dZMP + ATP <=> dZDP + ADP (R12852, EC 2.7.4.8). Catalysed by guanylate kinase: gmk.
- dZDP => dZTP. dZDP + ATP <=> dZTP + ADP (R12853, EC 2.7.4.6). Catalysed by nucleoside-diphosphate kinase: ndk.
- Deoxyguanosine <=> Guanine. Deoxyguanosine + Orthophosphate <=> Guanine + 2-Deoxy-D-ribose 1-phosphate (R01969, EC 2.4.2.1). Catalysed by purine-nucleoside phosphorylase: deoD.
- Guanosine 3'-diphosphate 5'-triphosphate <=> Guanosine 3',5'-bis(diphosphate). Guanosine 3'-diphosphate 5'-triphosphate + H2O <=> Guanosine 3',5'-bis(diphosphate) + Orthophosphate (R03409, EC 3.6.1.11, 3.6.1.40). Catalysed by exopolyphosphatase / guanosine-5'-triphosphate,3'-diphosphate pyrophosphatase: ppx (ORY85_04565).
- IDP <=> ITP. ATP + IDP <=> ADP + ITP (R00722, EC 2.7.4.6). Catalysed by nucleoside-diphosphate kinase: ndk.
- ITP => IMP. ITP + H2O <=> IMP + Diphosphate (R00720, EC 3.6.1.66). Catalysed by XTP/dITP diphosphohydrolase: rdgB.
- XTP => Xanthosine 5'-phosphate. XTP + H2O <=> Xanthosine 5'-phosphate + Diphosphate (R02720, EC 3.6.1.66). Catalysed by XTP/dITP diphosphohydrolase: rdgB.
- dIDP <=> dITP. ATP + dIDP <=> ADP + dITP (R03530, EC 2.7.4.6). Catalysed by nucleoside-diphosphate kinase: ndk.
- dITP => 2'-Deoxyinosine 5'-phosphate. dITP + H2O <=> 2'-Deoxyinosine 5'-phosphate + Diphosphate (R03531, EC 3.6.1.66). Catalysed by XTP/dITP diphosphohydrolase: rdgB.
- 3'-AMP => Adenosine. 3'-AMP + H2O <=> Adenosine + Orthophosphate (R01562, EC 3.1.3.6). Catalysed by 5'/3'-nucleotidase: surE.
- Guanosine 3'-phosphate => Guanosine. Guanosine 3'-phosphate + H2O <=> Guanosine + Orthophosphate (R02148, EC 3.1.3.6). Catalysed by 5'/3'-nucleotidase: surE.
- Sulfate => Adenylyl sulfate. ATP + Sulfate <=> Diphosphate + Adenylyl sulfate (R00529, EC 2.7.7.4). Catalysed by sulfate adenylyltransferase subunit 2: cysD (ORY85_02670).

This pathway is Purine metabolism - Neisseria leonii.
KEGG pathway nln00230
Class: Metabolism > Nucleotide metabolism

[Modules complete in this genome]
- De novo purine biosynthesis, PRPP + glutamine => IMP (M00048)
- Adenine ribonucleotide biosynthesis, IMP => ADP,ATP (M00049)
- Guanine ribonucleotide biosynthesis, IMP => GDP,GTP (M00050)
- Deoxyribonucleotide biosynthesis, ADP/GDP/CDP/UDP => dATP/dGTP/dCTP/dUTP (M00053)
